# Seita.9G521500 targets (part 2 of 3)

Organism: Setaria italica
Source: PlantRegMap
Method: promoter scan with the factor's binding motif, no further support

Genes with the motif in their promoter, continued:
Seita.3G269900, Seita.3G270500, Seita.3G271200, Seita.3G271800, Seita.3G271900, Seita.3G274400, Seita.3G274600, Seita.3G276200, Seita.3G277300, Seita.3G277500, Seita.3G277600, Seita.3G277800, Seita.3G278400, Seita.3G278500, Seita.3G278800, Seita.3G279100, Seita.3G280400, Seita.3G280600, Seita.3G280800, Seita.3G281200, Seita.3G281800, Seita.3G282000, Seita.3G282100, Seita.3G282900, Seita.3G285200,
Seita.3G285300, Seita.3G286700, Seita.3G288100, Seita.3G288500, Seita.3G289900, Seita.3G290200, Seita.3G290700, Seita.3G291200, Seita.3G291400, Seita.3G293700, Seita.3G297200, Seita.3G298700, Seita.3G300300, Seita.3G303000, Seita.3G303800, Seita.3G304100, Seita.3G304800, Seita.3G305000, Seita.3G307800, Seita.3G309300, Seita.3G310200, Seita.3G310800, Seita.3G311200, Seita.3G312500, Seita.3G312600,
Seita.3G314700, Seita.3G315200, Seita.3G315700, Seita.3G315900, Seita.3G316900, Seita.3G317000, Seita.3G317900, Seita.3G318000, Seita.3G319800, Seita.3G321100, Seita.3G321400, Seita.3G323100, Seita.3G324200, Seita.3G324300, Seita.3G324600, Seita.3G324700, Seita.3G326000, Seita.3G326200, Seita.3G326600, Seita.3G327100, Seita.3G327200, Seita.3G327300, Seita.3G328200, Seita.3G328500, Seita.3G328600,
Seita.3G330000, Seita.3G330400, Seita.3G332300, Seita.3G333000, Seita.3G333900, Seita.3G334100, Seita.3G334200, Seita.3G334300, Seita.3G334600, Seita.3G335500, Seita.3G335900, Seita.3G336000, Seita.3G336300, Seita.3G336500, Seita.3G336700, Seita.3G337000, Seita.3G337100, Seita.3G337900, Seita.3G338600, Seita.3G339100, Seita.3G340300, Seita.3G340400, Seita.3G340500, Seita.3G340600, Seita.3G341600,
Seita.3G341700, Seita.3G341800, Seita.3G342400, Seita.3G343700, Seita.3G343800, Seita.3G343900, Seita.3G344700, Seita.3G345000, Seita.3G345500, Seita.3G345600, Seita.3G346600, Seita.3G347100, Seita.3G348700, Seita.3G350100, Seita.3G350700, Seita.3G351100, Seita.3G352100, Seita.3G354600, Seita.3G354900, Seita.3G356200, Seita.3G356300, Seita.3G356600, Seita.3G357300, Seita.3G358400, Seita.3G359800,
Seita.3G360300, Seita.3G360500, Seita.3G361000, Seita.3G361200, Seita.3G361500, Seita.3G361800, Seita.3G362200, Seita.3G362300, Seita.3G362400, Seita.3G362600, Seita.3G364500, Seita.3G364700, Seita.3G366100, Seita.3G366500, Seita.3G366600, Seita.3G366700, Seita.3G369900, Seita.3G370400, Seita.3G371600, Seita.3G371800, Seita.3G371900, Seita.3G372600, Seita.3G372900, Seita.3G373900, Seita.3G374400,
Seita.3G374500, Seita.3G375100, Seita.3G375300, Seita.3G376400, Seita.3G376600, Seita.3G376700, Seita.3G376800, Seita.3G377300, Seita.3G377600, Seita.3G377900, Seita.3G378000, Seita.3G378100, Seita.3G378300, Seita.3G379000, Seita.3G380600, Seita.3G380800, Seita.3G381100, Seita.3G381300, Seita.3G381400, Seita.3G382400, Seita.3G382600, Seita.3G382800, Seita.3G382900, Seita.3G383600, Seita.3G383700,
Seita.3G384600, Seita.3G385100, Seita.3G385500, Seita.3G386000, Seita.3G386100, Seita.3G386500, Seita.3G387000, Seita.3G387100, Seita.3G387700, Seita.3G388100, Seita.3G388200, Seita.3G388800, Seita.3G389100, Seita.3G389300, Seita.3G389600, Seita.3G390100, Seita.3G391300, Seita.3G391500, Seita.3G392700, Seita.3G392900, Seita.3G393100, Seita.3G393600, Seita.3G394700, Seita.3G395800, Seita.3G397000,
Seita.3G397600, Seita.3G397900, Seita.3G398000, Seita.3G398700, Seita.3G398800, Seita.3G399000, Seita.3G399400, Seita.3G399600, Seita.3G399700, Seita.3G400800, Seita.3G401200, Seita.3G402000, Seita.3G402400, Seita.3G402800, Seita.3G403300, Seita.3G404100, Seita.3G405100, Seita.3G408300, Seita.3G408400, Seita.3G408700, Seita.3G409200, Seita.4G000500, Seita.4G000700, Seita.4G001500, Seita.4G001600,
Seita.4G002500, Seita.4G002700, Seita.4G002800, Seita.4G003700, Seita.4G003800, Seita.4G004400, Seita.4G007300, Seita.4G007400, Seita.4G008500, Seita.4G009800, Seita.4G009900, Seita.4G011200, Seita.4G011300, Seita.4G011800, Seita.4G012800, Seita.4G014700, Seita.4G014900, Seita.4G015200, Seita.4G015500, Seita.4G016600, Seita.4G017400, Seita.4G020200, Seita.4G020400, Seita.4G021600, Seita.4G022100,
Seita.4G022400, Seita.4G022700, Seita.4G022800, Seita.4G023200, Seita.4G024200, Seita.4G024300, Seita.4G026300, Seita.4G026600, Seita.4G026800, Seita.4G026900, Seita.4G027200, Seita.4G027400, Seita.4G027800, Seita.4G028200, Seita.4G028700, Seita.4G028900, Seita.4G029100, Seita.4G030000, Seita.4G030800, Seita.4G030900, Seita.4G032200, Seita.4G032900, Seita.4G033100, Seita.4G033200, Seita.4G033600,
Seita.4G034300, Seita.4G034800, Seita.4G035800, Seita.4G037400, Seita.4G037500, Seita.4G039100, Seita.4G039600, Seita.4G039700, Seita.4G039800, Seita.4G040000, Seita.4G040600, Seita.4G040700, Seita.4G040800, Seita.4G045500, Seita.4G045700, Seita.4G046400, Seita.4G046500, Seita.4G046900, Seita.4G047000, Seita.4G047400, Seita.4G047500, Seita.4G048200, Seita.4G048800, Seita.4G048900, Seita.4G051400,
Seita.4G051500, Seita.4G051700, Seita.4G052400, Seita.4G052600, Seita.4G053200, Seita.4G053600, Seita.4G053700, Seita.4G054200, Seita.4G054600, Seita.4G055200, Seita.4G055300, Seita.4G056100, Seita.4G056500, Seita.4G058900, Seita.4G059700, Seita.4G060000, Seita.4G062500, Seita.4G062900, Seita.4G063100, Seita.4G063500, Seita.4G063600, Seita.4G063700, Seita.4G064100, Seita.4G065100, Seita.4G065300,
Seita.4G065800, Seita.4G068100, Seita.4G068200, Seita.4G068300, Seita.4G069400, Seita.4G069800, Seita.4G070000, Seita.4G071600, Seita.4G073900, Seita.4G074000, Seita.4G074200, Seita.4G074500, Seita.4G074600, Seita.4G075400, Seita.4G075600, Seita.4G076000, Seita.4G079100, Seita.4G079700, Seita.4G081700, Seita.4G082500, Seita.4G083000, Seita.4G083700, Seita.4G083800, Seita.4G085300, Seita.4G086900,
Seita.4G087000, Seita.4G088300, Seita.4G088400, Seita.4G088700, Seita.4G089200, Seita.4G089400, Seita.4G092600, Seita.4G092800, Seita.4G093300, Seita.4G093400, Seita.4G094300, Seita.4G094500, Seita.4G094600, Seita.4G095500, Seita.4G095600, Seita.4G095800, Seita.4G096300, Seita.4G098900, Seita.4G099000, Seita.4G099700, Seita.4G101400, Seita.4G101900, Seita.4G105900, Seita.4G106000, Seita.4G106100,
Seita.4G107400, Seita.4G107700, Seita.4G111600, Seita.4G112900, Seita.4G114000, Seita.4G114300, Seita.4G114500, Seita.4G115100, Seita.4G116000, Seita.4G117100, Seita.4G119600, Seita.4G120100, Seita.4G120500, Seita.4G120800, Seita.4G122400, Seita.4G123500, Seita.4G124800, Seita.4G125700, Seita.4G126000, Seita.4G126400, Seita.4G128000, Seita.4G129400, Seita.4G129600, Seita.4G131600, Seita.4G131800,
Seita.4G131900, Seita.4G133700, Seita.4G134300, Seita.4G134400, Seita.4G136200, Seita.4G136500, Seita.4G136600, Seita.4G139300, Seita.4G141200, Seita.4G141400, Seita.4G141800, Seita.4G143100, Seita.4G143700, Seita.4G145700, Seita.4G146000, Seita.4G146900, Seita.4G148300, Seita.4G148400, Seita.4G150300, Seita.4G150600, Seita.4G151800, Seita.4G154600, Seita.4G154900, Seita.4G155200, Seita.4G155400,
Seita.4G155700, Seita.4G156700, Seita.4G158100, Seita.4G158200, Seita.4G158300, Seita.4G159300, Seita.4G162300, Seita.4G162700, Seita.4G163100, Seita.4G163500, Seita.4G164000, Seita.4G164100, Seita.4G166300, Seita.4G166500, Seita.4G167900, Seita.4G171200, Seita.4G172000, Seita.4G172600, Seita.4G172800, Seita.4G173400, Seita.4G173600, Seita.4G173800, Seita.4G175400, Seita.4G175800, Seita.4G177300,
Seita.4G177700, Seita.4G178900, Seita.4G180500, Seita.4G181200, Seita.4G181400, Seita.4G181700, Seita.4G183500, Seita.4G183700, Seita.4G184000, Seita.4G184500, Seita.4G186900, Seita.4G187200, Seita.4G187900, Seita.4G188600, Seita.4G188900, Seita.4G189600, Seita.4G191000, Seita.4G191400, Seita.4G192600, Seita.4G194000, Seita.4G194400, Seita.4G194700, Seita.4G196200, Seita.4G197300, Seita.4G197600,
Seita.4G197700, Seita.4G198800, Seita.4G200100, Seita.4G200500, Seita.4G200800, Seita.4G200900, Seita.4G201800, Seita.4G204500, Seita.4G204800, Seita.4G205000, Seita.4G205100, Seita.4G205800, Seita.4G206000, Seita.4G206200, Seita.4G206700, Seita.4G206800, Seita.4G207300, Seita.4G208300, Seita.4G208600, Seita.4G208700, Seita.4G209700, Seita.4G210000, Seita.4G210500, Seita.4G210600, Seita.4G211600,
Seita.4G212600, Seita.4G213800, Seita.4G214000, Seita.4G215100, Seita.4G215600, Seita.4G215900, Seita.4G216100, Seita.4G216300, Seita.4G217000, Seita.4G217400, Seita.4G217700, Seita.4G218700, Seita.4G219000, Seita.4G219200, Seita.4G219900, Seita.4G221900, Seita.4G222900, Seita.4G223700, Seita.4G223800, Seita.4G225800, Seita.4G226400, Seita.4G227100, Seita.4G227200, Seita.4G227500, Seita.4G227900,
Seita.4G228300, Seita.4G228800, Seita.4G229800, Seita.4G230300, Seita.4G230500, Seita.4G231400, Seita.4G234100, Seita.4G235100, Seita.4G235600, Seita.4G237500, Seita.4G238100, Seita.4G238400, Seita.4G239200, Seita.4G239900, Seita.4G241100, Seita.4G241200, Seita.4G242600, Seita.4G242800, Seita.4G243200, Seita.4G244000, Seita.4G244500, Seita.4G245300, Seita.4G245800, Seita.4G247100, Seita.4G247300,
Seita.4G248800, Seita.4G249900, Seita.4G252700, Seita.4G253500, Seita.4G254700, Seita.4G255600, Seita.4G256200, Seita.4G256400, Seita.4G256800, Seita.4G256900, Seita.4G257100, Seita.4G257300, Seita.4G257500, Seita.4G257900, Seita.4G258200, Seita.4G258300, Seita.4G259400, Seita.4G259500, Seita.4G259800, Seita.4G260100, Seita.4G260500, Seita.4G260600, Seita.4G261000, Seita.4G261700, Seita.4G263800,
Seita.4G264000, Seita.4G264100, Seita.4G264500, Seita.4G264800, Seita.4G264900, Seita.4G265500, Seita.4G266100, Seita.4G266900, Seita.4G267000, Seita.4G267100, Seita.4G267200, Seita.4G267800, Seita.4G268000, Seita.4G268500, Seita.4G269500, Seita.4G269800, Seita.4G270300, Seita.4G270900, Seita.4G271000, Seita.4G271100, Seita.4G271400, Seita.4G271600, Seita.4G271800, Seita.4G272400, Seita.4G272700,
Seita.4G272900, Seita.4G273100, Seita.4G273300, Seita.4G273800, Seita.4G274500, Seita.4G274700, Seita.4G274900, Seita.4G275300, Seita.4G276800, Seita.4G278500, Seita.4G279000, Seita.4G280200, Seita.4G282500, Seita.4G282800, Seita.4G283700, Seita.4G283900, Seita.4G284900, Seita.4G285100, Seita.4G287300, Seita.4G287700, Seita.4G287900, Seita.4G288300, Seita.4G289600, Seita.4G289700, Seita.4G290100,
Seita.4G290500, Seita.4G291900, Seita.4G292000, Seita.4G292500, Seita.5G000500, Seita.5G000800, Seita.5G001100, Seita.5G001200, Seita.5G001700, Seita.5G002200, Seita.5G002600, Seita.5G003800, Seita.5G003900, Seita.5G005600, Seita.5G006400, Seita.5G008100, Seita.5G008300, Seita.5G008700, Seita.5G008800, Seita.5G009100, Seita.5G009600, Seita.5G009700, Seita.5G010500, Seita.5G010800, Seita.5G011100,
Seita.5G011300, Seita.5G011500, Seita.5G011700, Seita.5G011800, Seita.5G012500, Seita.5G012900, Seita.5G014600, Seita.5G015800, Seita.5G016800, Seita.5G017900, Seita.5G019300, Seita.5G019900, Seita.5G020000, Seita.5G020400, Seita.5G020600, Seita.5G020700, Seita.5G021900, Seita.5G022500, Seita.5G022900, Seita.5G024200, Seita.5G025500, Seita.5G025700, Seita.5G026000, Seita.5G026100, Seita.5G026500,
Seita.5G029200, Seita.5G029400, Seita.5G033300, Seita.5G036600, Seita.5G037500, Seita.5G037600, Seita.5G038000, Seita.5G039300, Seita.5G040500, Seita.5G040600, Seita.5G043100, Seita.5G045400, Seita.5G045600, Seita.5G046000, Seita.5G046100, Seita.5G046200, Seita.5G046500, Seita.5G046900, Seita.5G047100, Seita.5G047200, Seita.5G047300, Seita.5G047900, Seita.5G048400, Seita.5G048800, Seita.5G050600,
Seita.5G050900, Seita.5G052100, Seita.5G052900, Seita.5G053800, Seita.5G053900, Seita.5G054200, Seita.5G055000, Seita.5G055800, Seita.5G057800, Seita.5G059000, Seita.5G060800, Seita.5G061100, Seita.5G061700, Seita.5G064200, Seita.5G064800, Seita.5G065100, Seita.5G065500, Seita.5G066800, Seita.5G067700, Seita.5G068500, Seita.5G068600, Seita.5G069500, Seita.5G071500, Seita.5G071900, Seita.5G072300,
Seita.5G072400, Seita.5G072500, Seita.5G073400, Seita.5G074500, Seita.5G075700, Seita.5G075800, Seita.5G077500, Seita.5G079000, Seita.5G079500, Seita.5G079700, Seita.5G080000, Seita.5G081700, Seita.5G082000, Seita.5G082200, Seita.5G086100, Seita.5G086300, Seita.5G086600, Seita.5G088000, Seita.5G089500, Seita.5G089600, Seita.5G090000, Seita.5G090600, Seita.5G090700, Seita.5G090900, Seita.5G092200,
Seita.5G093400, Seita.5G093700, Seita.5G093800, Seita.5G094000, Seita.5G094500, Seita.5G096000, Seita.5G097200, Seita.5G097600, Seita.5G100000, Seita.5G100200, Seita.5G100700, Seita.5G100800, Seita.5G102200, Seita.5G102800, Seita.5G104200, Seita.5G104500, Seita.5G104700, Seita.5G107100, Seita.5G108200, Seita.5G108600, Seita.5G108700, Seita.5G109100, Seita.5G109900, Seita.5G110800, Seita.5G111000,
Seita.5G111100, Seita.5G111200, Seita.5G111700, Seita.5G113400, Seita.5G115400, Seita.5G115700, Seita.5G116100, Seita.5G116200, Seita.5G117000, Seita.5G117100, Seita.5G117700, Seita.5G117800, Seita.5G117900, Seita.5G119500, Seita.5G122600, Seita.5G122800, Seita.5G123500, Seita.5G124400, Seita.5G125000, Seita.5G126300, Seita.5G126500, Seita.5G126600, Seita.5G126800, Seita.5G127800, Seita.5G128900,
Seita.5G129000, Seita.5G130600, Seita.5G131200, Seita.5G132600, Seita.5G132900, Seita.5G135200, Seita.5G136800, Seita.5G136900, Seita.5G137800, Seita.5G139300, Seita.5G139500, Seita.5G139600, Seita.5G139800, Seita.5G139900, Seita.5G140200, Seita.5G140300, Seita.5G141600, Seita.5G142000, Seita.5G142800, Seita.5G145500, Seita.5G146400, Seita.5G146600, Seita.5G148800, Seita.5G149200, Seita.5G150400,
Seita.5G151000, Seita.5G152100, Seita.5G154200, Seita.5G155400, Seita.5G155500, Seita.5G156000, Seita.5G156100, Seita.5G156800, Seita.5G157100, Seita.5G158800, Seita.5G159000, Seita.5G160300, Seita.5G163700, Seita.5G163900, Seita.5G164500, Seita.5G164900, Seita.5G165700, Seita.5G165900, Seita.5G167500, Seita.5G168000, Seita.5G170400, Seita.5G170800, Seita.5G171500, Seita.5G171600, Seita.5G171900,
Seita.5G172500, Seita.5G173200, Seita.5G173700, Seita.5G174000, Seita.5G174200, Seita.5G174600, Seita.5G174900, Seita.5G175400, Seita.5G176200, Seita.5G176900, Seita.5G178200, Seita.5G178300, Seita.5G181200, Seita.5G182300, Seita.5G182400, Seita.5G182800, Seita.5G183100, Seita.5G183900, Seita.5G184500, Seita.5G184900, Seita.5G186000, Seita.5G186500, Seita.5G187100, Seita.5G187400, Seita.5G188200,
Seita.5G188400, Seita.5G188900, Seita.5G189000, Seita.5G189500, Seita.5G190300, Seita.5G193200, Seita.5G194700, Seita.5G195100, Seita.5G195200, Seita.5G196200, Seita.5G198100, Seita.5G198200, Seita.5G198300, Seita.5G199200, Seita.5G199300, Seita.5G201100, Seita.5G201200, Seita.5G201900, Seita.5G202000, Seita.5G202300, Seita.5G202400, Seita.5G202700, Seita.5G203500, Seita.5G203600, Seita.5G204100,
Seita.5G204700, Seita.5G205200, Seita.5G205300, Seita.5G205700, Seita.5G206100, Seita.5G206700, Seita.5G207100, Seita.5G207600, Seita.5G209400, Seita.5G209800, Seita.5G210900, Seita.5G211100, Seita.5G211700, Seita.5G212700, Seita.5G213200, Seita.5G213300, Seita.5G213400, Seita.5G215300, Seita.5G216000, Seita.5G217400, Seita.5G217500, Seita.5G217600, Seita.5G217700, Seita.5G218800, Seita.5G218900,
Seita.5G219300, Seita.5G219600, Seita.5G220100, Seita.5G221100, Seita.5G221300, Seita.5G221800, Seita.5G222000, Seita.5G222500, Seita.5G222600, Seita.5G223600, Seita.5G226100, Seita.5G226200, Seita.5G226400, Seita.5G227200, Seita.5G228500, Seita.5G230600, Seita.5G232000, Seita.5G235800, Seita.5G236100, Seita.5G236200, Seita.5G237000, Seita.5G239800, Seita.5G240100, Seita.5G240200, Seita.5G243300,
Seita.5G244300, Seita.5G244400, Seita.5G244700, Seita.5G245100, Seita.5G245900, Seita.5G246400, Seita.5G247800, Seita.5G247900, Seita.5G248100, Seita.5G248200, Seita.5G248900, Seita.5G249100, Seita.5G249400, Seita.5G249700, Seita.5G250000, Seita.5G251200, Seita.5G252400, Seita.5G252700, Seita.5G253700, Seita.5G254700, Seita.5G258200, Seita.5G259000, Seita.5G260100, Seita.5G261500, Seita.5G262800,
Seita.5G263400, Seita.5G264600, Seita.5G265500, Seita.5G265900, Seita.5G266200, Seita.5G267000, Seita.5G267100, Seita.5G270900, Seita.5G272000, Seita.5G272400, Seita.5G272700, Seita.5G273000, Seita.5G275000, Seita.5G275300, Seita.5G276000, Seita.5G276800, Seita.5G277400, Seita.5G278500, Seita.5G279800, Seita.5G280300, Seita.5G282400, Seita.5G282500, Seita.5G282900, Seita.5G283200, Seita.5G283500,
Seita.5G283800, Seita.5G286400, Seita.5G290400, Seita.5G290500, Seita.5G290700, Seita.5G291100, Seita.5G292400, Seita.5G292600, Seita.5G293000, Seita.5G294500, Seita.5G294800, Seita.5G295900, Seita.5G296000, Seita.5G296200, Seita.5G298700, Seita.5G300000, Seita.5G300300, Seita.5G302300, Seita.5G302400, Seita.5G302800, Seita.5G303500, Seita.5G304400, Seita.5G305300, Seita.5G306200, Seita.5G307800,
Seita.5G308700, Seita.5G310000, Seita.5G310700, Seita.5G311000, Seita.5G311800, Seita.5G312600, Seita.5G313000, Seita.5G314000, Seita.5G318300, Seita.5G319200, Seita.5G321200, Seita.5G321600, Seita.5G322800, Seita.5G325500, Seita.5G327200, Seita.5G329300, Seita.5G329400, Seita.5G329800, Seita.5G329900, Seita.5G331300, Seita.5G331900, Seita.5G333400, Seita.5G334300, Seita.5G334700, Seita.5G334900,
Seita.5G335000, Seita.5G338900, Seita.5G342100, Seita.5G343300, Seita.5G343400, Seita.5G343500, Seita.5G344000, Seita.5G344300, Seita.5G344400, Seita.5G344500, Seita.5G345600, Seita.5G345900, Seita.5G349700, Seita.5G350700, Seita.5G352900, Seita.5G354300, Seita.5G354500, Seita.5G359700, Seita.5G362200, Seita.5G362400, Seita.5G362900, Seita.5G363900, Seita.5G364100, Seita.5G365100, Seita.5G366300,
Seita.5G367400, Seita.5G368300, Seita.5G368400, Seita.5G370500, Seita.5G373700, Seita.5G373800, Seita.5G375000, Seita.5G378100, Seita.5G378200, Seita.5G378900, Seita.5G380900, Seita.5G381000, Seita.5G381500, Seita.5G381600, Seita.5G383700, Seita.5G384000, Seita.5G384500, Seita.5G384600, Seita.5G384900, Seita.5G385700, Seita.5G386500, Seita.5G387800, Seita.5G388200, Seita.5G390000, Seita.5G391100,
Seita.5G392100, Seita.5G395500, Seita.5G396600, Seita.5G398600, Seita.5G401700, Seita.5G403100, Seita.5G403200, Seita.5G403700, Seita.5G404800, Seita.5G406000, Seita.5G406300, Seita.5G406500, Seita.5G407500, Seita.5G407700, Seita.5G408600, Seita.5G409100, Seita.5G411000, Seita.5G411300, Seita.5G412200, Seita.5G412300, Seita.5G412600, Seita.5G413300, Seita.5G413600, Seita.5G414400, Seita.5G415900,
Seita.5G416100, Seita.5G416400, Seita.5G417400, Seita.5G418500, Seita.5G419500, Seita.5G421600, Seita.5G422300, Seita.5G422900, Seita.5G424300, Seita.5G425300, Seita.5G425600, Seita.5G425800, Seita.5G426000, Seita.5G426700, Seita.5G428600, Seita.5G429000, Seita.5G429100, Seita.5G429500, Seita.5G429700, Seita.5G430000, Seita.5G431000, Seita.5G431200, Seita.5G431400, Seita.5G432000, Seita.5G434600,
Seita.5G434900, Seita.5G435600, Seita.5G437400, Seita.5G437700, Seita.5G438000, Seita.5G438800, Seita.5G439800, Seita.5G439900, Seita.5G443500, Seita.5G443800, Seita.5G444600, Seita.5G444700, Seita.5G445100, Seita.5G445500, Seita.5G446200, Seita.5G447800, Seita.5G449100, Seita.5G451300, Seita.5G452600, Seita.5G454100, Seita.5G454200, Seita.5G455200, Seita.5G456700, Seita.5G458300, Seita.5G458700,
Seita.5G459500, Seita.5G461500, Seita.5G461700, Seita.5G463300, Seita.5G464400, Seita.5G464600, Seita.5G467200, Seita.5G468000, Seita.5G468100, Seita.5G471200, Seita.6G001100, Seita.6G001700, Seita.6G002600, Seita.6G003600, Seita.6G004300, Seita.6G004600, Seita.6G004800, Seita.6G006200, Seita.6G006300, Seita.6G006500, Seita.6G006700, Seita.6G006800, Seita.6G007400, Seita.6G008200, Seita.6G008500,
Seita.6G008900, Seita.6G009700, Seita.6G009900, Seita.6G010000, Seita.6G010200, Seita.6G010600, Seita.6G010700, Seita.6G011500, Seita.6G011900, Seita.6G012100, Seita.6G012200, Seita.6G012300, Seita.6G014400, Seita.6G015100, Seita.6G015700, Seita.6G015900, Seita.6G016100, Seita.6G016200, Seita.6G016300, Seita.6G016800, Seita.6G018400, Seita.6G018600, Seita.6G018900, Seita.6G019500, Seita.6G019700,
Seita.6G019900, Seita.6G020200, Seita.6G020300, Seita.6G020400, Seita.6G020500, Seita.6G020600, Seita.6G020800, Seita.6G021000, Seita.6G023200, Seita.6G023600, Seita.6G023700, Seita.6G024000, Seita.6G024500, Seita.6G026000, Seita.6G026200, Seita.6G027200, Seita.6G027900, Seita.6G029200, Seita.6G029800, Seita.6G030200, Seita.6G030800, Seita.6G031400, Seita.6G032900, Seita.6G033600, Seita.6G033700,
Seita.6G034300, Seita.6G035500, Seita.6G036900, Seita.6G039400, Seita.6G039500, Seita.6G039600, Seita.6G041800, Seita.6G041900, Seita.6G042600, Seita.6G044600, Seita.6G044700, Seita.6G045100, Seita.6G045200, Seita.6G045600, Seita.6G046000, Seita.6G046700, Seita.6G047200, Seita.6G050000, Seita.6G050200, Seita.6G051900, Seita.6G053200, Seita.6G054400, Seita.6G054600, Seita.6G055000, Seita.6G055200,
Seita.6G057700, Seita.6G057800, Seita.6G057900, Seita.6G058800, Seita.6G059700, Seita.6G059800, Seita.6G059900, Seita.6G060600, Seita.6G060800, Seita.6G065600, Seita.6G065800, Seita.6G066000, Seita.6G066300, Seita.6G066400, Seita.6G066600, Seita.6G066700, Seita.6G066900, Seita.6G069600, Seita.6G070200, Seita.6G072500, Seita.6G072900, Seita.6G073200, Seita.6G074000, Seita.6G075500, Seita.6G076100,
Seita.6G076400, Seita.6G076900, Seita.6G077600, Seita.6G077700, Seita.6G078600, Seita.6G081300, Seita.6G081500, Seita.6G081700, Seita.6G081800, Seita.6G082200, Seita.6G082300, Seita.6G082600, Seita.6G083500, Seita.6G086300, Seita.6G088100, Seita.6G089000, Seita.6G089400, Seita.6G090500, Seita.6G091000, Seita.6G091100, Seita.6G092600, Seita.6G093000, Seita.6G093300, Seita.6G094700, Seita.6G096600,
Seita.6G097700, Seita.6G098500, Seita.6G099300, Seita.6G099600, Seita.6G101100, Seita.6G101700, Seita.6G105200, Seita.6G106700, Seita.6G106800, Seita.6G106900, Seita.6G107900, Seita.6G109000, Seita.6G109200, Seita.6G109300, Seita.6G109700, Seita.6G110600, Seita.6G110700, Seita.6G110900, Seita.6G111000, Seita.6G111100, Seita.6G111700, Seita.6G111900, Seita.6G112100, Seita.6G112300, Seita.6G112400,
Seita.6G113000, Seita.6G114600, Seita.6G116200, Seita.6G116600, Seita.6G118100, Seita.6G119800, Seita.6G119900, Seita.6G120700, Seita.6G121600, Seita.6G122700, Seita.6G123000, Seita.6G123300, Seita.6G123800, Seita.6G123900, Seita.6G125500, Seita.6G126600, Seita.6G127700, Seita.6G128100, Seita.6G128200, Seita.6G130000, Seita.6G131700, Seita.6G132100, Seita.6G132400, Seita.6G132500, Seita.6G133400,
Seita.6G134000, Seita.6G135200, Seita.6G135700, Seita.6G135800, Seita.6G136500, Seita.6G137300, Seita.6G137400, Seita.6G137500, Seita.6G137800, Seita.6G138000, Seita.6G138900, Seita.6G139800, Seita.6G140100, Seita.6G141500, Seita.6G142500, Seita.6G143100, Seita.6G143900, Seita.6G144500, Seita.6G146000, Seita.6G146300, Seita.6G147000, Seita.6G147100, Seita.6G147300, Seita.6G147500, Seita.6G147600,
Seita.6G147800, Seita.6G148500, Seita.6G148600, Seita.6G148900, Seita.6G149100, Seita.6G150000, Seita.6G150200, Seita.6G152900, Seita.6G153100, Seita.6G154000, Seita.6G154400, Seita.6G155000, Seita.6G155700, Seita.6G156000, Seita.6G156300, Seita.6G157500, Seita.6G161100, Seita.6G161400, Seita.6G164500, Seita.6G164800, Seita.6G165400, Seita.6G165800, Seita.6G166400, Seita.6G167500, Seita.6G168000,
Seita.6G168600, Seita.6G169100, Seita.6G171400, Seita.6G171600, Seita.6G172400, Seita.6G172700, Seita.6G173400, Seita.6G173900, Seita.6G174200, Seita.6G174900, Seita.6G178000, Seita.6G178300, Seita.6G178600, Seita.6G179100, Seita.6G179300, Seita.6G180000, Seita.6G181100, Seita.6G181200, Seita.6G182200, Seita.6G183400, Seita.6G184600, Seita.6G185000, Seita.6G185600, Seita.6G186000, Seita.6G186500,
Seita.6G186700, Seita.6G187600, Seita.6G187900, Seita.6G188100, Seita.6G188700, Seita.6G190700, Seita.6G191900, Seita.6G192200, Seita.6G195200, Seita.6G195500, Seita.6G195700, Seita.6G195800, Seita.6G196100, Seita.6G196600, Seita.6G198300, Seita.6G198400, Seita.6G198700, Seita.6G198900, Seita.6G199500, Seita.6G200200, Seita.6G200400, Seita.6G201000, Seita.6G201600, Seita.6G202900, Seita.6G203000,
Seita.6G204300, Seita.6G205200, Seita.6G206300, Seita.6G206700, Seita.6G207000, Seita.6G207200, Seita.6G207600, Seita.6G209800, Seita.6G210200, Seita.6G210500, Seita.6G211300, Seita.6G212500, Seita.6G213200, Seita.6G213400, Seita.6G213800, Seita.6G215800, Seita.6G215900, Seita.6G216300, Seita.6G217600, Seita.6G217900, Seita.6G218400, Seita.6G218900, Seita.6G219900, Seita.6G221000, Seita.6G221400,
Seita.6G221800, Seita.6G222400, Seita.6G222600, Seita.6G222700, Seita.6G223300, Seita.6G224500, Seita.6G225000, Seita.6G225900, Seita.6G226100, Seita.6G227000, Seita.6G228100, Seita.6G228300, Seita.6G228900, Seita.6G229700, Seita.6G229800, Seita.6G230200, Seita.6G230500, Seita.6G231000, Seita.6G231100, Seita.6G231800, Seita.6G232600, Seita.6G233800, Seita.6G234000, Seita.6G235100, Seita.6G235200,
Seita.6G235700, Seita.6G236200, Seita.6G236400, Seita.6G236600, Seita.6G237100, Seita.6G238300, Seita.6G238600, Seita.6G238900, Seita.6G240000, Seita.6G241100, Seita.6G242900, Seita.6G246600, Seita.6G246800, Seita.6G247500, Seita.6G248800, Seita.6G249000, Seita.6G249200, Seita.6G249300, Seita.6G249400, Seita.6G249600, Seita.6G250300, Seita.6G250400, Seita.6G250900, Seita.6G251700, Seita.6G252600
